# Monobactam biosynthesis - Roseovarius sp. AK1035
KEGG pathway rok00261
Organism: Roseovarius sp. AK1035 (Prokaryotes > Bacteria > Alphaproteobacteria > Roseovarius)
Projected from a reference pathway through KEGG orthologs, so not all of it need apply to this organism.
Class: Metabolism > Biosynthesis of other secondary metabolites

[Reactions]
  L-Aspartate => 4-Phospho-L-aspartate. ATP + L-Aspartate <=> ADP + 4-Phospho-L-aspartate (R00480, EC 2.7.2.4). Catalysed by aspartate kinase: RAK1035_0061, RAK1035_1010.
  Sulfate => Adenylyl sulfate. ATP + Sulfate <=> Diphosphate + Adenylyl sulfate (R00529, EC 2.7.7.4). Catalysed by sulfate adenylyltransferase: RAK1035_1446.
  Pyruvate + L-Aspartate 4-semialdehyde => (2S,4S)-4-Hydroxy-2,3,4,5-tetrahydrodipicolinate. L-Aspartate 4-semialdehyde + Pyruvate <=> (2S,4S)-4-Hydroxy-2,3,4,5-tetrahydrodipicolinate + H2O (R10147, EC 4.3.3.7). Catalysed by 4-hydroxy-tetrahydrodipicolinate synthase: RAK1035_1448.
  (2S,4S)-4-Hydroxy-2,3,4,5-tetrahydrodipicolinate => 2,3,4,5-Tetrahydrodipicolinate. 2,3,4,5-Tetrahydrodipicolinate + NAD+ + H2O <=> (2S,4S)-4-Hydroxy-2,3,4,5-tetrahydrodipicolinate + NADH + H+ (R04198, EC 1.17.1.8). Catalysed by 4-hydroxy-tetrahydrodipicolinate reductase: RAK1035_1904.
  (2S,4S)-4-Hydroxy-2,3,4,5-tetrahydrodipicolinate => 2,3,4,5-Tetrahydrodipicolinate. 2,3,4,5-Tetrahydrodipicolinate + NADP+ + H2O <=> (2S,4S)-4-Hydroxy-2,3,4,5-tetrahydrodipicolinate + NADPH + H+ (R04199, EC 1.17.1.8). Catalysed by 4-hydroxy-tetrahydrodipicolinate reductase: RAK1035_1904.

[Other genes on the map]
  RAK1035_1242: Aspartate-semialdehyde dehydrogenase [K00133; EC 1.2.1.11]
